A KEGG organism pathway
Organism: Vibrio aestuarianus 08_114_4T3 (Prokaryotes > Bacteria > other Gammaproteobacteria > Vibrionales)
Projected from a reference pathway through KEGG orthologs, so not all of it need apply to this organism.
Only part of this genome's gene assignments is listed here.

## Reactions
  5-Phospho-alpha-D-ribose 1-diphosphate + L-Glutamine => 5-Phosphoribosylamine. 5-Phosphoribosylamine + Diphosphate + L-Glutamate <=> L-Glutamine + 5-Phospho-alpha-D-ribose 1-diphosphate + H2O (R01072, EC 2.4.2.14). Catalysed by amidophosphoribosyltransferase: purF (MCL31_02475).
  5'-Phosphoribosyl-N-formylglycinamide => 2-(Formamido)-N1-(5'-phosphoribosyl)acetamidine. ATP + 5'-Phosphoribosyl-N-formylglycinamide + L-Glutamine + H2O <=> ADP + Orthophosphate + 2-(Formamido)-N1-(5'-phosphoribosyl)acetamidine + L-Glutamate (R04463, EC 6.3.5.3). Catalysed by phosphoribosylformylglycinamidine synthase: purL (MCL31_03065).
  2-(Formamido)-N1-(5'-phosphoribosyl)acetamidine => Aminoimidazole ribotide. ATP + 2-(Formamido)-N1-(5'-phosphoribosyl)acetamidine <=> ADP + Orthophosphate + Aminoimidazole ribotide (R04208, EC 6.3.3.1). Catalysed by phosphoribosylformylglycinamidine cyclo-ligase: purM (MCL31_10775).
  1-(5'-Phosphoribosyl)-5-amino-4-imidazolecarboxamide => 1-(5'-Phosphoribosyl)-5-formamido-4-imidazolecarboxamide. 10-Formyltetrahydrofolate + 1-(5'-Phosphoribosyl)-5-amino-4-imidazolecarboxamide <=> Tetrahydrofolate + 1-(5'-Phosphoribosyl)-5-formamido-4-imidazolecarboxamide (R04560, EC 2.1.2.3). Catalysed by phosphoribosylaminoimidazolecarboxamide formyltransferase / IMP cyclohydrolase: purH (MCL31_08020).
  1-(5'-Phosphoribosyl)-5-formamido-4-imidazolecarboxamide <=> IMP. IMP + H2O <=> 1-(5'-Phosphoribosyl)-5-formamido-4-imidazolecarboxamide (R01127, EC 3.5.4.10). Catalysed by phosphoribosylaminoimidazolecarboxamide formyltransferase / IMP cyclohydrolase: purH.
  IMP => Inosine. IMP + H2O <=> Inosine + Orthophosphate (R01126, EC 3.1.3.5). Catalysed by 5'/3'-nucleotidase: surE (MCL31_04555).
  AMP => Adenosine. AMP + H2O <=> Adenosine + Orthophosphate (R00183, EC 3.1.3.5). Catalysed by 5'/3'-nucleotidase: surE.
  Xanthosine 5'-phosphate => GMP. ATP + Xanthosine 5'-phosphate + Ammonia <=> AMP + Diphosphate + GMP (R01230, EC 6.3.5.2). Catalysed by GMP synthase (glutamine-hydrolysing): guaA (MCL31_03340).
  Xanthosine 5'-phosphate => GMP. ATP + Xanthosine 5'-phosphate + L-Glutamine + H2O <=> AMP + Diphosphate + GMP + L-Glutamate (R01231, EC 6.3.5.2). Catalysed by GMP synthase (glutamine-hydrolysing): guaA.
  GMP => Guanosine. GMP + H2O <=> Guanosine + Orthophosphate (R01227, EC 3.1.3.5). Catalysed by 5'/3'-nucleotidase: surE.
  1-(5'-Phosphoribosyl)-5-amino-4-imidazolecarboxamide <=> 5-Amino-4-imidazolecarboxyamide. 1-(5'-Phosphoribosyl)-5-amino-4-imidazolecarboxamide + Diphosphate <=> 5-Amino-4-imidazolecarboxyamide + 5-Phospho-alpha-D-ribose 1-diphosphate (R04378, EC 2.4.2.7). Catalysed by adenine phosphoribosyltransferase: apt (MCL31_02055).
  Hypoxanthine => IMP. IMP + Diphosphate <=> Hypoxanthine + 5-Phospho-alpha-D-ribose 1-diphosphate (R01132, EC 2.4.2.8). Catalysed by hypoxanthine phosphoribosyltransferase: hpt (MCL31_04270).
  dAMP <=> Deoxyadenosine. dAMP + H2O <=> Deoxyadenosine + Orthophosphate (R02088, EC 3.1.3.5, 3.1.3.89). Catalysed by 5'/3'-nucleotidase: surE; 5'-deoxynucleotidase: yfbR (MCL31_12035).
  AMP <=> Adenine. AMP + Diphosphate <=> Adenine + 5-Phospho-alpha-D-ribose 1-diphosphate (R00190, EC 2.4.2.7). Catalysed by adenine phosphoribosyltransferase: apt.
  Xanthine => Xanthosine 5'-phosphate. Xanthosine 5'-phosphate + Diphosphate <=> Xanthine + 5-Phospho-alpha-D-ribose 1-diphosphate (R02142, EC 2.4.2.8). Catalysed by hypoxanthine phosphoribosyltransferase: hpt.
  Xanthosine 5'-phosphate => Xanthosine. Xanthosine 5'-phosphate + H2O <=> Xanthosine + Orthophosphate (R02719, EC 3.1.3.5). Catalysed by 5'/3'-nucleotidase: surE.
  ATP => AMP. ATP + H2O <=> AMP + Diphosphate (R00087, EC 3.6.1.9). Catalysed by nucleoside triphosphate diphosphatase: mazG (MCL31_09490).
  ATP => dATP. ATP + Formate <=> dATP + CO2 + H2O (R11634, EC 1.1.98.6). Catalysed by ribonucleoside-triphosphate reductase (formate): nrdD (MCL31_17510).
  Guanine => GMP. GMP + Diphosphate <=> Guanine + 5-Phospho-alpha-D-ribose 1-diphosphate (R01229, EC 2.4.2.8). Catalysed by hypoxanthine phosphoribosyltransferase: hpt.
  dGMP <=> Deoxyguanosine. dGMP + H2O <=> Deoxyguanosine + Orthophosphate (R01968, EC 3.1.3.5, 3.1.3.89). Catalysed by 5'/3'-nucleotidase: surE; 5'-deoxynucleotidase: yfbR.
  GTP => GMP. GTP + H2O <=> GMP + Diphosphate (R00426, EC 3.6.1.9). Catalysed by nucleoside triphosphate diphosphatase: mazG.
  GTP => dGTP. GTP + Formate <=> dGTP + CO2 + H2O (R11633, EC 1.1.98.6). Catalysed by ribonucleoside-triphosphate reductase (formate): nrdD.
  ITP => IMP. ITP + H2O <=> IMP + Diphosphate (R00720, EC 3.6.1.66, 3.6.1.8). Catalysed by nucleoside triphosphate diphosphatase: mazG.
  ADP-ribose => D-Ribose 5-phosphate. ADP-ribose + H2O <=> AMP + D-Ribose 5-phosphate (R01054, EC 3.6.1.-). Catalysed by ADP compounds hydrolase: nudE (MCL31_06080).
  alpha-D-Ribose 1-phosphate <=> D-Ribose 5-phosphate (R01057, EC 5.4.2.2, 5.4.2.7). Catalysed by phosphoglucomutase: pgm (MCL31_11500); phosphopentomutase: deoB (MCL31_10025).
  3'-AMP => Adenosine. 3'-AMP + H2O <=> Adenosine + Orthophosphate (R01562, EC 3.1.3.6). Catalysed by 5'/3'-nucleotidase: surE.
  Guanosine 3'-phosphate => Guanosine. Guanosine 3'-phosphate + H2O <=> Guanosine + Orthophosphate (R02148, EC 3.1.3.6). Catalysed by 5'/3'-nucleotidase: surE.
  Sulfate => Adenylyl sulfate. ATP + Sulfate <=> Diphosphate + Adenylyl sulfate (R00529, EC 2.7.7.4). Catalysed by sulfate adenylyltransferase subunit 2: cysD (MCL31_08860).
  Adenylyl sulfate => 3'-Phosphoadenylyl sulfate. ATP + Adenylyl sulfate <=> ADP + 3'-Phosphoadenylyl sulfate (R00509, EC 2.7.1.25). Catalysed by adenylylsulfate kinase: cysC (MCL31_08875).

This pathway is Purine metabolism - Vibrio aestuarianus 08_114_4T3.
KEGG pathway vaes00230
Class: Metabolism > Nucleotide metabolism

## Modules complete in this genome
  De novo purine biosynthesis, PRPP + glutamine => IMP (M00048)
